Solute transport > porins > outer membrane porin (OEP24)
Salvia bowleyana, MapMan bin assignment (PLAZA 5.0)

Identifier: 24.4.4
Parent bin: Solute transport > porins

Genes assigned to this bin (1):
- SalBow7G2089
